# Glycosphingolipid biosynthesis - lacto and neolacto series - Ursus arctos (brown bear)
KEGG pathway uah00601
Organism: Ursus arctos (brown bear) (Eukaryotes > Animals > Mammals > Carnivora)
Projected from a reference pathway through KEGG orthologs, so not all of it need apply to this organism.
Class: Metabolism > Glycan biosynthesis and metabolism

## Glycosphingolipid biosynthesis, lacto-series, LacCer => Lc4Cer (module M00070, complete in this genome)
Step 1: Lactosylceramide => Lc3Cer. UDP-N-acetyl-D-glucosamine + Lactosylceramide <=> UDP + Lc3Cer (R05971, EC 2.4.1.206). Catalysed by beta-1,3-N-acetylglucosaminyltransferase 5: B3GNT5 (113254536).
Step 2: Lc3Cer => Lc4Cer. UDP-D-galactose + Lc3Cer <=> UDP + Lc4Cer (R06006, EC 2.4.1.86). Catalysed by beta-1,3-galactosyltransferase 5: B3GALT5 (113257178); beta-1,3-galactosyltransferase 1: B3GALT1 (113250816); beta-1,3-galactosyltransferase 2: B3GALT2 (113268755).

## Further reactions
* Lc3Cer => Paragloboside. UDP-D-galactose + Lc3Cer <=> UDP + Paragloboside (R05977, EC 2.4.1.275, 2.4.1.-). Catalysed by beta-1,4-galactosyltransferase 1: B4GALT1 (113260528); beta-1,4-galactosyltransferase 2: B4GALT2 (113254774); beta-1,4-galactosyltransferase 3: B4GALT3 (113246729), 113247273; beta-1,4-galactosyltransferase 4: B4GALT4 (113251830).
* Lc4Cer => 3'-isoLM1. CMP-N-acetylneuraminate + Lc4Cer <=> CMP + 3'-isoLM1 (R06153, EC 2.4.3.6). Catalysed by N-acetyllactosaminide alpha-2,3-sialyltransferase (sialyltransferase 6): ST3GAL3 (113254779); beta-galactoside alpha-2,3-sialyltransferase (sialyltransferase 4C): ST3GAL4 (113259880).
* Lc4Cer => IV2Fuc-Lc4Cer. GDP-L-fucose + Lc4Cer <=> GDP + IV2Fuc-Lc4Cer (R06156, EC 2.4.1.69). Catalysed by galactoside 2-L-fucosyltransferase 1/2: FUT1 (113243333), FUT2 (113243338), 113243340.
* IV2Fuc-Lc4Cer => Type IA glycolipid. UDP-N-acetyl-D-galactosamine + IV2Fuc-Lc4Cer <=> UDP + Type IA glycolipid (R06167, EC 2.4.1.40). Catalysed by histo-blood group ABO system transferase: 113266557, 113266558.
* IV2Fuc-Lc4Cer => Type IB glycolipid. UDP-D-galactose + IV2Fuc-Lc4Cer <=> UDP + Type IB glycolipid (R06168, EC 2.4.1.37). Catalysed by histo-blood group ABO system transferase: 113266557, 113266558.
* Lc4Cer => (Gal)3 (Glc)1 (GlcNAc)1 (Cer)1. UDP-D-galactose + Lc4Cer <=> UDP + G00038 (R06169, EC 2.4.1.87). Catalysed by N-acetyllactosaminide 3-alpha-galactosyltransferase: GGTA1 (113266361).
* (Gal)3 (Glc)1 (GlcNAc)1 (Cer)1 => Type IB glycolipid. GDP-L-fucose + G00038 <=> GDP + Type IB glycolipid (R06170, EC 2.4.1.69). Catalysed by galactoside 2-L-fucosyltransferase 1/2: FUT1, FUT2, 113243340.
* Paragloboside => nLc5Cer. UDP-N-acetyl-D-glucosamine + Paragloboside <=> UDP + nLc5Cer (R05975, EC 2.4.1.149). Catalysed by N-acetyllactosaminide beta-1,3-N-acetylglucosaminyltransferase: B3GNT2 (113245108); beta-1,3-N-acetylglucosaminyltransferase 3: B3GNT3 (113256690); beta-1,3-N-acetylglucosaminyltransferase 4: B3GNT4 (113266926).
* nLc5Cer => nLc6Cer. UDP-D-galactose + nLc5Cer <=> UDP + nLc6Cer (R06033, EC 2.4.1.-). Catalysed by beta-1,4-galactosyltransferase 1: B4GALT1; beta-1,4-galactosyltransferase 3: B4GALT3, 113247273; beta-1,4-galactosyltransferase 4: B4GALT4.
* nLc6Cer => nLc7Cer. UDP-N-acetyl-D-glucosamine + nLc6Cer <=> UDP + nLc7Cer (R05974, EC 2.4.1.149). Catalysed by N-acetyllactosaminide beta-1,3-N-acetylglucosaminyltransferase: B3GNT2; beta-1,3-N-acetylglucosaminyltransferase 3: B3GNT3.
* nLc6Cer => VI2Fuc-nLc6. GDP-L-fucose + nLc6Cer <=> GDP + VI2Fuc-nLc6 (R06035, EC 2.4.1.69). Catalysed by galactoside 2-L-fucosyltransferase 1/2: FUT1, FUT2, 113243340.
* VI2Fuc-nLc6 => (Gal)3 (Glc)1 (GlcNAc)2 (LFuc)2 (Cer)1. GDP-L-fucose + VI2Fuc-nLc6 <=> GDP + G00081 (R06076, EC 2.4.1.152). Catalysed by 4-galactosyl-N-acetylglucosaminide 3-alpha-L-fucosyltransferase: FUT9 (113264665); galactoside alpha-1,3-fucosyltransferase 4: FUT4 (113260163).
* (Gal)3 (Glc)1 (GlcNAc)2 (LFuc)2 (Cer)1 => Trifucosyl Lewis y. GDP-L-fucose + G00081 <=> GDP + Trifucosyl Lewis y (R06227, EC 2.4.1.152, 2.4.1.-). Catalysed by 4-galactosyl-N-acetylglucosaminide 3-alpha-L-fucosyltransferase: FUT9; galactoside alpha-1,3-fucosyltransferase 4: FUT4.
* VI2Fuc-nLc6 => (Gal)4 (Glc)1 (GlcNAc)2 (LFuc)1 (Cer)1. UDP-D-galactose + VI2Fuc-nLc6 <=> UDP + G00083 (R06190, EC 2.4.1.37). Catalysed by histo-blood group ABO system transferase: 113266557, 113266558.
* VI2Fuc-nLc6 => (Gal)3 (GalNAc)1 (Glc)1 (GlcNAc)2 (LFuc)1 (Cer)1. UDP-N-acetyl-D-galactosamine + VI2Fuc-nLc6 <=> UDP + G00072 (R06193, EC 2.4.1.40). Catalysed by histo-blood group ABO system transferase: 113266557, 113266558.
* nLc6Cer => VI3NeuAc-nLc6Cer. CMP-N-acetylneuraminate + nLc6Cer <=> CMP + VI3NeuAc-nLc6Cer (R06037, EC 2.4.3.6). Catalysed by N-acetyllactosaminide alpha-2,3-sialyltransferase (sialyltransferase 10): ST3GAL6 (113250428).
* nLc6Cer => V3Fuc-nLc6Cer. GDP-L-fucose + nLc6Cer <=> GDP + V3Fuc-nLc6Cer (R06038, EC 2.4.1.152, 2.4.1.-). Catalysed by 4-galactosyl-N-acetylglucosaminide 3-alpha-L-fucosyltransferase: FUT9; galactoside alpha-1,3-fucosyltransferase 4: FUT4.
* V3Fuc-nLc6Cer => V3Fuc,III3Fuc-nLc6Cer. GDP-L-fucose + V3Fuc-nLc6Cer <=> GDP + V3Fuc,III3Fuc-nLc6Cer (R06221, EC 2.4.1.152, 2.4.1.-). Catalysed by 4-galactosyl-N-acetylglucosaminide 3-alpha-L-fucosyltransferase: FUT9; galactoside alpha-1,3-fucosyltransferase 4: FUT4.
* nLc6Cer => (Gal)3 (Glc)1 (GlcNAc)3 (Cer)1. UDP-N-acetyl-D-glucosamine + nLc6Cer <=> UDP + G00077 (R06189, EC 2.4.1.150). Catalysed by N-acetyllactosaminide beta-1,6-N-acetylglucosaminyltransferase: 130542207, 113264440.
* nLc6Cer => III3Fuc-nLc6Cer. GDP-L-fucose + nLc6Cer <=> GDP + III3Fuc-nLc6Cer (R06230, EC 2.4.1.152, 2.4.1.-). Catalysed by 4-galactosyl-N-acetylglucosaminide 3-alpha-L-fucosyltransferase: FUT9; galactoside alpha-1,3-fucosyltransferase 4: FUT4.
* Paragloboside => IV3Gala-nLc4-Cer. UDP-D-galactose + Paragloboside <=> UDP + IV3Gala-nLc4-Cer (R05978, EC 2.4.1.87). Catalysed by N-acetyllactosaminide 3-alpha-galactosyltransferase: GGTA1.
* IV3Gala-nLc4-Cer => Type II B antigen. GDP-L-fucose + IV3Gala-nLc4-Cer <=> GDP + Type II B antigen (R06027, EC 2.4.1.-). Catalysed by galactoside 2-L-fucosyltransferase 1/2: FUT1, FUT2, 113243340.
* Paragloboside => IV2Fuc-nLc4Cer. GDP-L-fucose + Paragloboside <=> GDP + IV2Fuc-nLc4Cer (R06024, EC 2.4.1.69). Catalysed by galactoside 2-L-fucosyltransferase 1/2: FUT1, FUT2, 113243340.
* IV2Fuc-nLc4Cer => Type II B antigen. UDP-D-galactose + IV2Fuc-nLc4Cer <=> UDP + Type II B antigen (R06029, EC 2.4.1.37). Catalysed by histo-blood group ABO system transferase: 113266557, 113266558.
* IV2Fuc-nLc4Cer => III3,IV2Fuc-nLc4Cer. GDP-L-fucose + IV2Fuc-nLc4Cer <=> GDP + III3,IV2Fuc-nLc4Cer (R06095, EC 2.4.1.152, 2.4.1.-). Catalysed by 4-galactosyl-N-acetylglucosaminide 3-alpha-L-fucosyltransferase: FUT9; galactoside alpha-1,3-fucosyltransferase 4: FUT4.
* IV2Fuc-nLc4Cer => Type II A antigen. UDP-N-acetyl-D-galactosamine + IV2Fuc-nLc4Cer <=> UDP + Type II A antigen (R06187, EC 2.4.1.40). Catalysed by histo-blood group ABO system transferase: 113266557, 113266558.
* Paragloboside => III3Fuc-nLc4Cer. GDP-L-fucose + Paragloboside <=> GDP + III3Fuc-nLc4Cer (R06025, EC 2.4.1.152, 2.4.1.-). Catalysed by 4-galactosyl-N-acetylglucosaminide 3-alpha-L-fucosyltransferase: FUT9; galactoside alpha-1,3-fucosyltransferase 4: FUT4.
* Paragloboside => Sialyl-3-paragloboside. CMP-N-acetylneuraminate + Paragloboside <=> CMP + Sialyl-3-paragloboside (R06026, EC 2.4.3.6). Catalysed by N-acetyllactosaminide alpha-2,3-sialyltransferase (sialyltransferase 10): ST3GAL6.
* Sialyl-3-paragloboside => 3',8'-LD1. CMP-N-acetylneuraminate + Sialyl-3-paragloboside <=> CMP + 3',8'-LD1 (R06032, EC 2.4.3.8). Catalysed by alpha-N-acetylneuraminate alpha-2,8-sialyltransferase (sialyltransferase 8A): ST8SIA1 (113257801).
* Sialyl-3-paragloboside => IV3NeuAc,III3Fuc-nLc4Cer. GDP-L-fucose + Sialyl-3-paragloboside <=> GDP + IV3NeuAc,III3Fuc-nLc4Cer (R06075, EC 2.4.1.-). Catalysed by galactoside alpha-1,3-fucosyltransferase 4: FUT4; galactoside alpha-1,3-fucosyltransferase 7: FUT7 (113248620).
* Sialyl-3-paragloboside => IV4GalNAcb-SPG ganglioside. Sialyl-3-paragloboside + UDP-N-acetyl-D-galactosamine <=> IV4GalNAcb-SPG ganglioside + UDP (R13169, EC 2.4.1.165). Catalysed by beta-1,4-N-acetylgalactosaminyltransferase 2: B4GALNT2 (113265596).
* Paragloboside => IV4Gala-nLc4-Cer. UDP-D-galactose + Paragloboside <=> UDP + IV4Gala-nLc4-Cer (R11375, EC 2.4.1.228). Catalysed by lactosylceramide 4-alpha-galactosyltransferase: A4GALT (113241688).
* Paragloboside => PX2. UDP-N-acetyl-D-galactosamine + Paragloboside <=> UDP + PX2 (R11378, EC 2.4.1.79). Catalysed by galactosylgalactosylglucosylceramide beta-D-acetylgalactosaminyltransferase: B3GALNT1 (113254148).
* Gal-TypeIIA glycolipid => Type IIIH glycolipid. GDP-L-fucose + Gal-TypeIIA glycolipid <=> GDP + Type IIIH glycolipid (R06031, EC 2.4.1.69). Catalysed by galactoside 2-L-fucosyltransferase 1/2: FUT1, FUT2, 113243340.
* Type IIIH glycolipid => Type IIIA glycolipid. UDP-N-acetyl-D-galactosamine + Type IIIH glycolipid <=> UDP + Type IIIA glycolipid (R06197, EC 2.4.1.40). Catalysed by histo-blood group ABO system transferase: 113266557, 113266558.
* nLc8Cer => (Gal)4 (Glc)1 (GlcNAc)3 (LFuc)1 (Cer)1. GDP-L-fucose + nLc8Cer <=> GDP + G00084 (R06039, EC 2.4.1.152, 2.4.1.-). Catalysed by 4-galactosyl-N-acetylglucosaminide 3-alpha-L-fucosyltransferase: FUT9; galactoside alpha-1,3-fucosyltransferase 4: FUT4.
* (Gal)4 (Glc)1 (GlcNAc)3 (LFuc)1 (Cer)1 => (Gal)4 (Glc)1 (GlcNAc)3 (LFuc)2 (Cer)1. GDP-L-fucose + G00084 <=> GDP + G00085 (R06222, EC 2.4.1.152, 2.4.1.-). Catalysed by 4-galactosyl-N-acetylglucosaminide 3-alpha-L-fucosyltransferase: FUT9; galactoside alpha-1,3-fucosyltransferase 4: FUT4.
* (Gal)4 (Glc)1 (GlcNAc)3 (LFuc)2 (Cer)1 => (Gal)4 (Glc)1 (GlcNAc)3 (LFuc)3 (Cer)1. GDP-L-fucose + G00085 <=> GDP + G00086 (R06224, EC 2.4.1.152, 2.4.1.-). Catalysed by 4-galactosyl-N-acetylglucosaminide 3-alpha-L-fucosyltransferase: FUT9; galactoside alpha-1,3-fucosyltransferase 4: FUT4.
* (Gal)4 (GalNAc)1 (Glc)1 (GlcNAc)2 (LFuc)1 (Cer)1 => (Gal)4 (GalNAc)1 (Glc)1 (GlcNAc)2 (LFuc)2 (Cer)1. GDP-L-fucose + G00073 <=> GDP + G00074 (R06041, EC 2.4.1.69). Catalysed by galactoside 2-L-fucosyltransferase 1/2: FUT1, FUT2, 113243340.
* (Gal)4 (GalNAc)1 (Glc)1 (GlcNAc)2 (LFuc)2 (Cer)1 => Type IIIAb. UDP-N-acetyl-D-galactosamine + G00074 <=> UDP + Type IIIAb (R06191, EC 2.4.1.40). Catalysed by histo-blood group ABO system transferase: 113266557, 113266558.
* GDP-L-fucose + iso-nLc8Cer <=> GDP + Monofucosyllactoisooctaosylceramide (R06085, EC 2.4.1.69). Catalysed by galactoside 2-L-fucosyltransferase 1/2: FUT1, FUT2, 113243340.
* GDP-L-fucose + Monofucosyllactoisooctaosylceramide <=> GDP + G00079 (R06086, EC 2.4.1.69). Catalysed by galactoside 2-L-fucosyltransferase 1/2: FUT1, FUT2, 113243340.
* GDP-L-fucose + iso-nLc8Cer <=> GDP + Monofucosyllactoisooctaosylceramide (R06089, EC 2.4.1.69). Catalysed by galactoside 2-L-fucosyltransferase 1/2: FUT1, FUT2, 113243340.
* GDP-L-fucose + Monofucosyllactoisooctaosylceramide <=> GDP + G00079 (R06090, EC 2.4.1.69). Catalysed by galactoside 2-L-fucosyltransferase 1/2: FUT1, FUT2, 113243340.

## Compounds on the reference map, across all species
Lc3Cer; Lc4Cer; (Gal)3 (Glc)1 (GlcNAc)1 (Cer)1; Type IB glycolipid; BLeb glycolipid; Type IA glycolipid; ALeb glycolipid; IV2Fuc-Lc4Cer; IV2Fuc,III4Fuc-Lc4Cer; Fuc-Lc4Cer; 3'-isoLM1; Fuc-3'-isoLM1; Paragloboside; IV3Gala-nLc4-Cer; Type II B antigen; Type II A antigen; IV2Fuc-nLc4Cer; III3,IV2Fuc-nLc4Cer; Gal-TypeIIA glycolipid; Type IIIH glycolipid; Type IIIA glycolipid; III3Fuc-nLc4Cer; Sialyl-6-paragloboside; Sialyl-3-paragloboside; IV3NeuAc,III3Fuc-nLc4Cer; 3',8'-LD1; nLc5Cer; nLc6Cer; nLc7Cer; nLc8Cer; VI2Fuc-nLc6; (Gal)3 (GalNAc)1 (Glc)1 (GlcNAc)2 (LFuc)1 (Cer)1; (Gal)4 (GalNAc)1 (Glc)1 (GlcNAc)2 (LFuc)1 (Cer)1; (Gal)4 (GalNAc)1 (Glc)1 (GlcNAc)2 (LFuc)2 (Cer)1; Type IIIAb; III3Fuc-nLc6Cer; (Gal)3 (Glc)1 (GlcNAc)3 (Cer)1; iso-nLc8Cer; (Gal)4 (Glc)1 (GlcNAc)3 (LFuc)2 (Cer)1; (Gal)6 (Glc)1 (GlcNAc)3 (LFuc)2 (Cer)1; (Gal)3 (Glc)1 (GlcNAc)2 (LFuc)2 (Cer)1; Trifucosyl Lewis y; (Gal)4 (Glc)1 (GlcNAc)2 (LFuc)1 (Cer)1; (Gal)4 (Glc)1 (GlcNAc)3 (LFuc)1 (Cer)1; (Gal)4 (Glc)1 (GlcNAc)3 (LFuc)2 (Cer)1; (Gal)4 (Glc)1 (GlcNAc)3 (LFuc)3 (Cer)1; VI6NeuAc-nLc6Cer; VI3NeuAc-nLc6Cer; V3Fuc-nLc6Cer; V3Fuc,III3Fuc-nLc6Cer; (Gal)3 (Glc)1 (GlcNAc)2 (LFuc)1 (Neu5Ac)1 (Cer)1; Lactosylceramide; IV4Gala-nLc4-Cer; III3,IV2Fuca,IV3GalNAca-nLc4-Cer; IV4GalNAcb-SPG ganglioside; PX2; III3,IV2Fuca,IV3Gala-nLc4-Cer

## Modules complete in this genome
* Glycosphingolipid biosynthesis, lacto-series, LacCer => Lc4Cer (M00070)
* Glycosphingolipid biosynthesis, neolacto-series, LacCer => nLc4Cer (M00071)

## Related pathways
* Sphingolipid metabolism
